A KEGG organism pathway
Organism: Bifidobacterium dentium Bd1 (Prokaryotes > Bacteria > Actinomycetota > Bifidobacterium)
The steps and any description are KEGG's general ones. This genome's genes are matched to them by orthology.

## Reactions
- Acrylamide => Acrylic acid. Acrylic acid + Ammonia <=> Acrylamide + H2O (R05551, EC 3.5.1.4). Catalysed by amidase: gatA (BDP_2243).
- 2-Phenylacetamide => Phenylacetic acid. 2-Phenylacetamide + H2O <=> Phenylacetic acid + Ammonia (R02540, EC 3.5.1.4). Catalysed by amidase: gatA.

The pathway described above: Styrene degradation - Bifidobacterium dentium Bd1
KEGG pathway bde00643
Class: Metabolism > Xenobiotics biodegradation and metabolism
